Organism: Rattus norvegicus (translated from human by orthology)
Evidence: text mining, prediction, high-throughput screens or automatic expansion of pathway diagrams; not curated as such by hand

Text-mined or predicted regulation:
Transcription factors without a cited paper, each regulates transcription of [this gene product]: A0A0G2K331, A0A8I5ZJF5, A0A8I5ZW83, A0A8I6AMA1, A6HJ62, A6HRJ3, A6HTZ6, A6I0N3, A6IHA5, A6JL60, A6K2T4, A6K4S7, A6KCI3, Atf7, Bcl11a, Bcl6, Cebpd, Creb1, Crem, Cux1, E2f6, Erg, F7EYG9, Foxk2, Foxp2, Irf2, Kdm5b, Klf6, Maf, Maff, Max, Maz, Mbd3, Mnt, Mxi1, Mynn, Neurod1, Nfe2, Nfe2l2, Nfkb1, Nfya, Nr2f1, Nrf1, Pax5, Pknox1, Q6MG87, Runx1, Snai2, Sox6, Sp1, Stat5b, Tbp, Tcf12, Thap1, Tp63, Twist1, Usf2, Zbtb7a, Zeb1, Zeb2, Znf143, Znf740, Znf750 [ReMap, DoRothEA confidence D]; A0A8I5ZMQ8, Fos, Foxa1, Foxp1, Gata2, Gata3, Hnf4a, Mitf, Spi1 [PAZAR, DoRothEA confidence D]; Bhlhe40, Nfkb2, Rela [ARACNe-GTEx, ReMap, DoRothEA confidence C]; E2f4, Egr1, Ets1, Tfap2c, Zfp263 [PAZAR, ReMap, DoRothEA confidence B]; Ebf1, Srebf2, Tfdp1 [JASPAR, ReMap, DoRothEA confidence C]; Esr1 [HOCOMOCO, PAZAR, DoRothEA confidence C]; Hsf1, Myod1, Srebf1 [HOCOMOCO, JASPAR, ReMap, DoRothEA confidence C]; Klf1, Klf5, Zkscan1 [HOCOMOCO, ReMap, DoRothEA confidence C]; Myc [ENCODE-proximal, HOCOMOCO, ReMap, DoRothEA confidence C]; Smc3 [ENCODE-proximal]; Tcf3 [ARACNe-GTEx, JASPAR, ReMap, DoRothEA confidence B]

Target: Ralgds
Identifier: F1LN84